Cell cycle organisation > cell cycle control > regulation > key regulator (RBR)
Cucumis sativus L., MapMan bin assignment (PLAZA 5.0)

Identifier: 13.1.2.2
Parent bin: Cell cycle organisation > cell cycle control > regulation

Genes assigned to this bin (1):
- CsaV3_5G036930
